AGORA2 Bacillus pseudofirmus OF4: Cholesterol metabolism
Organism: Bacillus pseudofirmus OF4
5 reactions and 7 genes.

1. Dimethylallyltranstransferase, EC 2.5.1.1
   Dimethylallyl diphosphate + Isopentenyl diphosphate -> Geranyl diphosphate + Diphosphate  (cytosol)
   Genes: unknown genes and g.1270.peg.2993 and unknown gene

2. Geranyltranstransferase, EC 2.5.1.10
   Geranyl diphosphate + Isopentenyl diphosphate -> Farnesyl diphosphate + Diphosphate  (cytosol)
   Genes: (g.1270.peg.2993 and unknown genes or g.1270.peg.2993

3. Farnesyltranstransferase, EC 2.5.1.29
   Farnesyl diphosphate + Isopentenyl diphosphate -> 2-trans,6-trans,10-trans-geranylgeranyl diphosphate(3-) + Diphosphate  (cytosol)
   Genes: g.1270.peg.2103 or g.1270.peg.2061 or g.1270.peg.2679

4. Farnesyltranstransferase (Trans, Trans, Cis-Geranylgeranyl Diphosphate-Generating), EC 2.5.1.-
   Farnesyl diphosphate + Isopentenyl diphosphate -> Diphosphate + trans,trans,cis-Geranylgeranyl diphosphate  (cytosol)
   Genes: g.1270.peg.3877

5. (S)-2,3-epoxysqualene synthase, EC 5.4.99.7
   lanosterol -> (S)-2,3-epoxysqualene  (cytosol)
   Genes: g.1270.peg.1263 or g.1270.peg.1155

Genes: g.1270.peg.2993, g.1270.peg.2103, g.1270.peg.2061, g.1270.peg.2679, g.1270.peg.3877, g.1270.peg.1263, g.1270.peg.1155